Pathway: Biosynthesis of various plant secondary metabolites - Gracilibacillus caseinilyticus
KEGG pathway gcs00999
Organism: Gracilibacillus caseinilyticus (Prokaryotes > Bacteria > Bacilli > Gracilibacillus)
Genes are placed on KEGG's reference pathway by orthology. The organism may not use every step.
Class: Metabolism > Biosynthesis of other secondary metabolites

## Reactions
L-Methionine => S-Adenosyl-L-methionine. Orthophosphate + Diphosphate + S-Adenosyl-L-methionine <=> ATP + L-Methionine + H2O (R00177, EC 2.5.1.6). Catalysed by S-adenosylmethionine synthetase: metK (MUN88_18865).
cis-beta-D-Glucosyl-2-hydroxycinnamate => cis-2-Hydroxycinnamate. cis-beta-D-Glucosyl-2-hydroxycinnamate + H2O <=> cis-2-Hydroxycinnamate + D-Glucose (R04998, EC 3.2.1.21). Catalysed by beta-glucosidase: MUN88_13715, MUN88_20450; beta-glucosidase: MUN88_20830.
3-Dehydroshikimate => 3,5-Dehydroshikimate. 3-Dehydroshikimate + NADP+ <=> 3,5-Dehydroshikimate + NADPH + H+ (R12885, EC 1.1.1.25). Catalysed by shikimate dehydrogenase: aroE (MUN88_15005).
